Adenosylcobalamin biosynthesis in Micromonospora craniellae

Class: Cofactor biosynthesis. Proteins placed by automatic annotation (unreviewed entries).

Sub-pathway: adenosylcobalamin from cob(II)yrinate a,c-diamide
Step 2 of 7: corrinoid adenosyltransferase (EC 2.5.1.17). Genes: D0Q02_00555 (A0A372G4V3)
  2 cob(II)yrinate a,c diamide + reduced [electron-transfer flavoprotein] + 2 ATP = 2 adenosylcob(III)yrinate a,c-diamide + 2 triphosphate + oxidized [electron-transfer flavoprotein] + 3 H(+) [RHEA:11528]
  2 cob(II)alamin + reduced [electron-transfer flavoprotein] + 2 ATP = 2 adenosylcob(III)alamin + 2 triphosphate + oxidized [electron-transfer flavoprotein] + 3 H(+) [RHEA:28671]
Step 5 of 7: adenosylcobinamide-phosphate guanylyltransferase (EC 2.7.7.62); adenosylcobinamide kinase (EC 2.7.1.156). Genes: D0Q02_13825 (A0A372FYT3)
  adenosylcob(III)inamide phosphate + GTP + H(+) = adenosylcob(III)inamide-GDP + diphosphate [RHEA:22712]
  adenosylcob(III)inamide + ATP = adenosylcob(III)inamide phosphate + ADP + H(+) [RHEA:15769]
  adenosylcob(III)inamide + GTP = adenosylcob(III)inamide phosphate + GDP + H(+) [RHEA:15765]
Step 7 of 7: adenosylcobinamide-GDP ribazoletransferase (EC 2.7.8.26). Genes: cobS (D0Q02_13820, A0A372FZ90)
  alpha-ribazole 5'-phosphate + adenosylcob(III)inamide-GDP = adenosylcob(III)alamin 5'-phosphate + GMP + H(+) [RHEA:23560]
  alpha-ribazole + adenosylcob(III)inamide-GDP = adenosylcob(III)alamin + GMP + H(+) [RHEA:16049]

Not placed at a step:
Other members. Genes: cobD (D0Q02_27925, A0A372FRL3), cobQ (D0Q02_27930, A0A372FRT9), D0Q02_05820 (A0A372G355), cobM (D0Q02_05785, A0A372G369), D0Q02_05825 (A0A372G3B8), D0Q02_05830 (A0A372G3C8), cbiE (D0Q02_05790, A0A372G3G0)
